One subsystem of EMBL GEMs Pelobacter seleniigenes DSM 18267, a genome-scale metabolic model of Pelobacter seleniigenes DSM 18267: 6 reactions and 3 genes.
The model file names no subsystems; reactions are grouped by the subsystem or pathway that their identifiers have in BiGG, VMH, KEGG or MetaCyc, so a group may be only a fragment of its pathway.

- L-Lysine + O2 → CO2 + H+ + H2O + 5-Aminopentanamide in the cytosol. Lysine oxygenase (EC 1.13.12.2), no gene assigned.
- H2O + 5-Aminopentanamide → 5-Aminopentanoate + Ammonia in the cytosol. APENTAMAH (EC 3.5.1.30), encoded by WP_029914038.1.
- 2-Oxoglutarate + 5-Aminopentanoate ⇌ L-Glutamate + 5-Oxopentanoate in the cytosol. 5-aminopentanoate:2-oxoglutarate aminotransferase (EC 2.6.1.48), no gene assigned.
- H2O + NAD+ + 5-Oxopentanoate → 2 H+ + NADH + Glutarate in the cytosol. Glutarate-semialdehyde:NAD+ oxidoreductase (EC 1.2.1.20), encoded by WP_029914415.1 or WP_029917158.1.
- ATP + CoA + Glutarate → ADP + Phosphate + Glutaryl-CoA in the cytosol. Glutaryl-CoA synthetase (EC 6.2.1.6), no gene assigned.
- FAD + H+ + Glutaryl-CoA → Crotonoyl-CoA + CO2 + FADH2 in the cytosol. Glutaryl-CoA dehydrogenase (citosol) (EC 1.3.99.7), no gene assigned.

Genes: WP_029914038.1, WP_029914415.1, WP_029917158.1

Subsystem: Lysine metabolism